Organism: Triticum dicoccoides
Source: MapMan bin assignment (PLAZA 5.0)

Polyprenol reductase (2):
LOC119365135, TRIDC2AG057550

Dehydro-dolichyl diphosphate synthase (3):
TRIDC3BG059890, TRIDC5AG077210, TRIDC5AG075380

Cis-prenyltransferase (3):
- LOC119291366 (dehydrodolichyl diphosphate synthase complex subunit NUS1-like)
- TRIDC4AG005940
- TRIDC6BG028780

Kinase (2):
TRIDC6AG015300, TRIDC6BG021080

MapMan bin: Protein modification > glycosylation > N-linked glycosylation > dolichol-phosphate biosynthesis
Identifier: 18.1.1.1
Parent bin: Protein modification > glycosylation > N-linked glycosylation
Child terms with annotated genes: Protein modification > glycosylation > N-linked glycosylation > dolichol-phosphate biosynthesis > polyprenol reductase (PPRD) (2); Protein modification > glycosylation > N-linked glycosylation > dolichol-phosphate biosynthesis > dehydro-dolichyl diphosphate synthase (DPS) (3); Protein modification > glycosylation > N-linked glycosylation > dolichol-phosphate biosynthesis > cis-prenyltransferase (LEW1) (3); Protein modification > glycosylation > N-linked glycosylation > dolichol-phosphate biosynthesis > dolichol kinase (DOK) (2)
